UMP biosynthesis via de novo pathway in Candidatus Enterococcus wittei

Class: Pyrimidine metabolism. Proteins placed by automatic annotation (unreviewed entries).

Sub-pathway: (S)-dihydroorotate from bicarbonate
Step 1 of 3: carbamoyl-phosphate synthase (glutamine-hydrolyzing) (EC 6.3.5.5); glutaminase (EC 3.5.1.2). Genes: carA (A5844_000132, A0A2C9XQC4)
  hydrogencarbonate + L-glutamine + 2 ATP + H2O = carbamoyl phosphate + L-glutamate + 2 ADP + phosphate + 2 H(+) [RHEA:18633]
  L-glutamine + H2O = L-glutamate + NH4(+) [RHEA:15889]
Step 1 of 3: carbamoyl-phosphate synthase (glutamine-hydrolyzing) (EC 6.3.5.5); carbamoyl-phosphate synthase (ammonia) (EC 6.3.4.16). Genes: carB (A5844_000131, A0A2C9XR71)
  hydrogencarbonate + L-glutamine + 2 ATP + H2O = carbamoyl phosphate + L-glutamate + 2 ADP + phosphate + 2 H(+) [RHEA:18633]
  hydrogencarbonate + NH4(+) + 2 ATP = carbamoyl phosphate + 2 ADP + phosphate + 2 H(+) [RHEA:18029]
Step 2 of 3: aspartate carbamoyltransferase (EC 2.1.3.2). Genes: pyrB (A5844_000134, A0A2C9XP26)
  carbamoyl phosphate + L-aspartate = N-carbamoyl-L-aspartate + phosphate + H(+) [RHEA:20013]
Step 3 of 3: dihydroorotase (EC 3.5.2.3). Genes: pyrC (A5844_000133, A0A2C9XPZ6)
  (S)-dihydroorotate + H2O = N-carbamoyl-L-aspartate + H(+) [RHEA:24296]

Sub-pathway: orotate from (S)-dihydroorotate (NAD(+) route)
Step 1 of 1: dihydroorotate dehydrogenase (NAD(+)) (EC 1.3.1.14). Genes: pyrD (A5844_000129, A0A2C9XR80)
  (S)-dihydroorotate + NAD(+) = orotate + NADH + H(+) [RHEA:13513]
  (S)-dihydroorotate + A = orotate + AH2 [RHEA:18073]

Sub-pathway: UMP from orotate
Step 1 of 2: orotate phosphoribosyltransferase (EC 2.4.2.10). Genes: pyrE (A5844_000127, A0A2C9XNY7)
  orotidine 5'-phosphate + diphosphate = orotate + 5-phospho-alpha-D-ribose 1-diphosphate [RHEA:10380]
Step 2 of 2: orotidine-5'-phosphate decarboxylase (EC 4.1.1.23). Genes: pyrF (A5844_000128, A0A2C9XNZ0)
  orotidine 5'-phosphate + H(+) = UMP + CO2 [RHEA:11596]

Not placed at a step:
Member: dihydroorotate oxidase (fumarate) (EC 1.3.98.1). Genes: pyrD (A5844_000067, A0A2C9XNT0)
  (S)-dihydroorotate + fumarate = orotate + succinate [RHEA:30059]
  (S)-dihydroorotate + A = orotate + AH2 [RHEA:18073]
Other members. Genes: pyrK (A5844_000130, A0A2C9XNY5)
